Coenzyme F0 biosynthesis in Egibacter rhizosphaerae

Class: Cofactor biosynthesis. Proteins placed by automatic annotation (unreviewed entries).

Member: 5-amino-6-(D-ribitylamino)uracil--L-tyrosine 4-hydroxyphenyl transferase (EC 2.5.1.147); 7,8-didemethyl-8-hydroxy-5-deazariboflavin synthase (EC 4.3.1.32). Genes: ER308_14055 (A0A411YLF9)
  5-amino-6-(D-ribitylamino)uracil + L-tyrosine + S-adenosyl-L-methionine = 5-amino-5-(4-hydroxybenzyl)-6-(D-ribitylimino)-5,6-dihydrouracil + 2-iminoacetate + 5'-deoxyadenosine + L-methionine + H(+) [RHEA:55200]
  5-amino-5-(4-hydroxybenzyl)-6-(D-ribitylimino)-5,6-dihydrouracil + S-adenosyl-L-methionine = 7,8-didemethyl-8-hydroxy-5-deazariboflavin + 5'-deoxyadenosine + L-methionine + NH4(+) + H(+) [RHEA:55204]
